Phosphatidylglycerol biosynthesis in Sulfurovum riftiae

Class: Phospholipid metabolism. Proteins placed by automatic annotation (unreviewed entries).

Other members. Genes: AS592_03930 (A0A151CD69)
